Organism: Anacardium occidentale
Source: CashewCyc enzyme list, placed on PMN pathways by enzyme name (computationally predicted pathway/genome database)

Reaction steps:
1. H+ + pyruvate => acetaldehyde + CO2 (EC 4.1.1.1)
   enzyme: pyruvate decarboxylase, encoded by Anaoc.0007s1284, Anaoc.0016s0371
2. acetaldehyde + NADH + H+ <=> ethanol + NAD+ (EC 1.1.1.1)
   enzyme: alcohol dehydrogenase, encoded by Anaoc.0009s0118, Anaoc.0014s0787, Anaoc.0014s1328, Anaoc.0009s0119, Anaoc.0009s0761, Anaoc.0014s1324, Anaoc.0008s1466, Anaoc.0012s0262, Anaoc.0306s0004, Anaoc.0012s0985, Anaoc.0012s0260, Anaoc.0012s0261, Anaoc.0002s1160, Anaoc.1267s0004, Anaoc.0006s0500, Anaoc.0006s1043, Anaoc.0002s1139, Anaoc.0009s1051, Anaoc.0009s1052, Anaoc.0240s0001

Genes (22): Anaoc.0007s1284, Anaoc.0016s0371, Anaoc.0009s0118, Anaoc.0014s0787, Anaoc.0014s1328, Anaoc.0009s0119, Anaoc.0009s0761, Anaoc.0014s1324, Anaoc.0008s1466, Anaoc.0012s0262, Anaoc.0306s0004, Anaoc.0012s0985, Anaoc.0012s0260, Anaoc.0012s0261, Anaoc.0002s1160, Anaoc.1267s0004, Anaoc.0006s0500, Anaoc.0006s1043, Anaoc.0002s1139, Anaoc.0009s1051, Anaoc.0009s1052, Anaoc.0240s0001

This is the pathway pyruvate fermentation to ethanol II

Identifier: PWY-5486
Synonyms: pyruvic acid fermentation to ethanol II
Pathway class: Pyruvate Fermentation to Ethanol
Linked pathways: pyruvate -> chitin deacetylation
Evidence in the reference record: computational

Summary (from the reference record of this pathway):
Plants need to be able to survive under low oxygen conditions, for example, during flooding. In order to be able to maintain glycolysis under these conditions, they need to regenerate NAD+ through fermentation. There is evidence for the presence of the two enzymes required for the conversion of pyruvate to ethanol via an acetaldehyde intermediate in Arabidopsis [PMID 12857811]. In general, this is a common natural pathway that is also used for the generation of alcoholic beverages and breads. The enzyme pyruvate decarboxylase (PDC) catalyzes the key step of this pathway. This enzyme is common in higher plants and fungi, but is rare in prokaryotes, and completely absent in animals[PMID 9655927]. The only prokaryotes in which PDC activity has been confirmed (as of 2007) are Zymomonas mobilis, Sarcina ventriculi, Clostridium botulinum, Acetobacter species and Erwinia amylovora. While the pathway in mostly known for its occurence in yeast, it is also common in higher plants upon conditions of oxygen deprivation caused by flooding (see sucrose degradation II (sucrose synthase)). General Background This pathway describes a fermentation of pyruvate to ethanol, a common natural pathway that is also used for the generation of alcoholic beverages and breads. The enzyme ENZRXN-12106 (PDC) catalyzes the key step of this pathway. This enzyme is common in higher plants and fungi, but is rare in prokaryotes, and completely absent in animals [PMID 9655927]. The only prokaryotes in which PDC activity has been confirmed (as of 2007) are Zymomonas mobilis, Clostridium ventriculi, Clostridium botulinum, Acetobacter species and Erwinia amylovora. While the pathway in mostly known for its occurence in yeast, it is also common in higher plants upon conditions of oxygen deprivation caused by flooding (see sucrose degradation II (sucrose synthase)).
